Organism: Cucumis sativus L.
Source: MapMan bin assignment (PLAZA 5.0)

Genes assigned to this bin (1):
- CsaV3_7G031810

MapMan bin: Protein homeostasis > ubiquitin-proteasome system > 26S proteasome > 19S regulatory particle > ATPase components > regulatory component RPT1
Identifier: 19.2.5.2.1.1
Parent bin: Protein homeostasis > ubiquitin-proteasome system > 26S proteasome > 19S regulatory particle > ATPase components
